Organism: Solanum tuberosum
Source: MapMan bin assignment (Mercator4 v7, UniTato)

Genes assigned to this bin (3):
- Soltu.DM.08G004850
- Soltu.DM.06G026190
- Soltu.DM.06G026200

MapMan bin: Lipid metabolism > phytosterol metabolism > phytosterol C4-demethylation complex > sterone ketoreductase component *(SKR)
Identifier: 5.4.2.4
Parent bin: Lipid metabolism > phytosterol metabolism > phytosterol C4-demethylation complex
